Biotin biosynthesis in Flavobacterium luteum

Class: Cofactor biosynthesis. Proteins placed by automatic annotation (unreviewed entries).

Sub-pathway: 7,8-diaminononanoate from 8-amino-7-oxononanoate (SAM route)
Step 1 of 1: adenosylmethionine--8-amino-7-oxononanoate transaminase (EC 2.6.1.62). Genes: bioA (F6464_05960, A0A7J5AH27)
  (8S)-8-amino-7-oxononanoate + S-adenosyl-L-methionine = S-adenosyl-4-methylsulfanyl-2-oxobutanoate + (7R,8S)-7,8-diammoniononanoate [RHEA:16861]

Sub-pathway: biotin from 7,8-diaminononanoate
Step 1 of 2: dethiobiotin synthase (EC 6.3.3.3). Genes: bioD (F6464_05965, A0A7J5AH89)
  (7R,8S)-7,8-diammoniononanoate + CO2 + ATP = (4R,5S)-dethiobiotin + ADP + phosphate + 3 H(+) [RHEA:15805]
Step 2 of 2: biotin synthase (EC 2.8.1.6). Genes: bioB (F6464_05940, A0A7J5AH16)
  (4R,5S)-dethiobiotin + (sulfur carrier)-SH + 2 reduced [2Fe-2S]-[ferredoxin] + 2 S-adenosyl-L-methionine = (sulfur carrier)-H + biotin + 2 5'-deoxyadenosine + 2 L-methionine + 2 oxidized [2Fe-2S]-[ferredoxin] [RHEA:22060]
